AMP biosynthesis via de novo pathway in Homoserinimonas aerilata

Class: Purine metabolism. Proteins placed by automatic annotation (unreviewed entries).

Sub-pathway: AMP from IMP
Step 1 of 2: adenylosuccinate synthase (EC 6.3.4.4). Genes: purA (FB562_2297, A0A542YFC4)
  IMP + L-aspartate + GTP = N(6)-(1,2-dicarboxyethyl)-AMP + GDP + phosphate + 2 H(+) [RHEA:15753]
